9646 (GEMsforTrophicLevels): Acylglycerides metabolism
Organism: Ailuropoda melanoleuca
21 reactions and 40 genes.

- chylomicron -> chylomicron remnant + 77243 TAG-chylomicron pool in the extracellular. HMR_0001 (EC 3.1.1.34, 3.1.1.23), encoded by LPL or SDC1 or ABHD12 or LOC100482314 or HSPG2 or MGLL or GPIHBP1. PMID 3942763, 1279089, 5057882, 8728311, 16200213.
- H2O + TAG-chylomicron pool -> 1,2-diacylglycerol-chylomicron pool + fatty acid-chylomicron pool in the extracellular. Lipoprotein Lipase (EC 3.1.1.34), encoded by LPL.
- 1,2-diacylglycerol-chylomicron pool + H2O -> 1-acylglycerol-chylomicron pool + fatty acid-chylomicron pool in the extracellular. Triacylglycerol Lipase (EC 3.1.1.3), encoded by LOC100469736 or LIPC or CEL or LIPE or PNPLA3 or DAGLB or PNPLA2 or AADAC or LIPG or PNPLA4 or PNLIPRP3 or PNLIP or LOC100471180 or DAGLA or ENSAMEG00000024861.
- 1-acylglycerol-chylomicron pool + H2O -> glycerol + fatty acid-chylomicron pool in the cytosol. HMR_0005 (EC 3.1.1.23), encoded by ABHD12 or LOC100482314 or MGLL.
- FAD + sn-glycerol-3-phosphate -> DHAP + FADH2 in the mitochondria. HMR_0449 (EC 1.1.5.3), encoded by GPD2. PMID 7821823, 8687421, 8163052.
- 1,2-diacylglycerol-LD-PI pool + H2O -> 1-acylglycerol-LD-PI pool + H+ + fatty acid pool in the cytosol. HMR_0668 (EC 3.1.1.3), encoded by LOC100469736 or LIPC or CEL or LIPE or PNPLA3 or DAGLB or PNPLA2 or AADAC or LIPG or PNPLA4 or PNLIPRP3 or PNLIP or LOC100471180 or DAGLA or ENSAMEG00000024861. PMID 11812220, 15224187.
- 1-acylglycerol-LD-PI pool + H2O -> glycerol + H+ + fatty acid pool in the cytosol. HMR_0683 (EC 3.1.1.23), encoded by ABHD12 or LOC100482314 or MGLL. PMID 15272052, 8526865, 889853, 9341166.
- 1,2-diacylglycerol-LD-PC pool + H2O -> 1-acylglycerol-LD-PC pool + H+ + fatty acid pool in the cytosol. HMR_0669 (EC 3.1.1.3), encoded by LOC100469736 or LIPC or CEL or LIPE or PNPLA3 or DAGLB or PNPLA2 or AADAC or LIPG or PNPLA4 or PNLIPRP3 or PNLIP or LOC100471180 or DAGLA or ENSAMEG00000024861. PMID 11812220, 15224187.
- 1-acylglycerol-LD-PC pool + H2O -> glycerol + H+ + fatty acid pool in the cytosol. HMR_0680 (EC 3.1.1.23), encoded by ABHD12 or LOC100482314 or MGLL. PMID 15272052, 8526865, 889853, 9341166.
- 1,2-diacylglycerol-LD-PE pool + H2O -> 1-acylglycerol-LD-PE pool + H+ + fatty acid pool in the cytosol. HMR_0670 (EC 3.1.1.3), encoded by LOC100469736 or LIPC or CEL or LIPE or PNPLA3 or DAGLB or PNPLA2 or AADAC or LIPG or PNPLA4 or PNLIPRP3 or PNLIP or LOC100471180 or DAGLA or ENSAMEG00000024861. PMID 11812220, 15224187.
- 1-acylglycerol-LD-PE pool + H2O -> glycerol + H+ + fatty acid pool in the cytosol. HMR_0681 (EC 3.1.1.23), encoded by ABHD12 or LOC100482314 or MGLL. PMID 15272052, 8526865, 889853, 9341166.
- 1,2-diacylglycerol-LD-PS pool + H2O -> 1-acylglycerol-LD-PS pool + H+ + fatty acid pool in the cytosol. HMR_0671 (EC 3.1.1.3), encoded by LOC100469736 or LIPC or CEL or LIPE or PNPLA3 or DAGLB or PNPLA2 or AADAC or LIPG or PNPLA4 or PNLIPRP3 or PNLIP or LOC100471180 or DAGLA or ENSAMEG00000024861. PMID 11812220, 15224187.
- 1-acylglycerol-LD-PS pool + H2O -> glycerol + H+ + fatty acid pool in the cytosol. HMR_0682 (EC 3.1.1.23), encoded by ABHD12 or LOC100482314 or MGLL. PMID 15272052, 8526865, 889853, 9341166.
- 1,2-diacylglycerol-LD-SM pool + H2O -> 1-acylglycerol-LD-SM pool + H+ + fatty acid pool in the cytosol. Triacylglycerol Lipase (EC 3.1.1.3), encoded by LOC100469736 or LIPC or CEL or LIPE or PNPLA3 or DAGLB or PNPLA2 or AADAC or LIPG or PNPLA4 or PNLIPRP3 or PNLIP or LOC100471180 or DAGLA or ENSAMEG00000024861. PMID 11812220, 15224187.
- 1-acylglycerol-LD-SM pool + H2O -> glycerol + H+ + fatty acid pool in the cytosol. HMR_0684 (EC 3.1.1.23), encoded by ABHD12 or LOC100482314 or MGLL. PMID 15272052, 8526865, 889853, 9341166.
- DHAP + acyl-CoA pool -> acylglycerone-phosphate + CoA in the cytosol. HMR_7588 (EC 2.3.1.42), encoded by GNPAT.
- 1,2-diacylglycerol-LD-TAG pool + ATP -> ADP + H+ + phosphatidate-LD-TAG pool in the cytosol. HMR_0604 (EC 2.7.1.107), encoded by DGKE or DGKA or DGKZ or DGKH or DGKK or DGKD or DGKB or DGKG or DGKQ or DGKI.
- 1,2-diacylglycerol-LD-TAG pool + acyl-CoA pool -> CoA + TAG-LD pool in the cytosol. HMR_0605 (EC 2.3.1.20, 2.3.1.22), encoded by MOGAT3 or DGAT1 or MOGAT1 or ENSAMEG00000011761 or DGAT2 or MOGAT2. PMID 9789033.
- H2O + TAG-LD pool -> 1,2-diacylglycerol-LD-TAG pool + H+ + fatty acid pool in the cytosol. HMR_0665 (EC 3.1.1.3), encoded by LOC100469736 or LIPC or CEL or LIPE or PNPLA3 or DAGLB or PNPLA2 or AADAC or LIPG or PNPLA4 or PNLIPRP3 or PNLIP or LOC100471180 or DAGLA or ENSAMEG00000024861. PMID 11812220, 15224187.
- 1,2-diacylglycerol-LD-TAG pool + H2O -> 1-acylglycerol-LD-TG1 pool + H+ + fatty acid pool in the cytosol. HMR_0667 (EC 3.1.1.3), encoded by LOC100469736 or LIPC or CEL or LIPE or PNPLA3 or DAGLB or PNPLA2 or AADAC or LIPG or PNPLA4 or PNLIPRP3 or PNLIP or LOC100471180 or DAGLA or ENSAMEG00000024861. PMID 11812220, 15224187.
- 1-acylglycerol-LD-TG1 pool + H2O -> glycerol + H+ + fatty acid pool in the cytosol. HMR_0679 (EC 3.1.1.23), encoded by ABHD12 or LOC100482314 or MGLL. PMID 15272052, 8526865, 889853, 9341166.

Genes: LPL, SDC1, ABHD12, LOC100482314, HSPG2, MGLL, GPIHBP1, LOC100469736, LIPC, CEL, LIPE, PNPLA3, DAGLB, PNPLA2, AADAC, LIPG, PNPLA4, PNLIPRP3, PNLIP, LOC100471180, DAGLA, ENSAMEG00000024861, GPD2, DGKE, DGKA, DGKZ, DGKH, DGKK, DGKD, DGKB, DGKG, DGKQ, DGKI, MOGAT3, DGAT1, MOGAT1, ENSAMEG00000011761, DGAT2, MOGAT2, GNPAT